AGORA2 Clostridium amazonitimonense MGYG HGUT 01477: Histidine metabolism
Organism: Clostridium amazonitimonense MGYG HGUT 01477
5 reactions and 5 genes.

- L-histidine -> Ammonium + Urocanate in the cytosol. Histidase (EC 4.3.1.3), encoded by TV46_RS07540. MetaNetX MNXR83116.
- H2O + Urocanate -> 4-Imidazolone-5-propanoate in the cytosol. Urocanase (EC 4.2.1.49), encoded by TV46_RS01995. KEGG R02914; MetaNetX MNXR105150.
- 4-Imidazolone-5-propanoate + H2O -> N-Formimidoyl-L-glutamate + H+ in the cytosol. Imidazolonepropionase (EC 3.5.2.7), encoded by TV46_RS02005. Rhea 23663; KEGG R02288; MetaNetX MNXR100896.
- H2O + L-Histidinol phosphate -> L-Histidinol + phosphate in the cytosol. histidinol-phosphatase (EC 3.1.3.15), encoded by TV46_RS08300. MetaNetX MNXR2969.
- H2O + imidazole-4-acetaldehyde + NAD+ -> 2 H+ + imidazol-4-ylacetate + NADH in the cytosol. Imidazole Acetaldeyde Dehydrogenase (EC 1.2.1.3), encoded by TV46_RS01285. Rhea 31062; KEGG R04065; MetaNetX MNXR95745.

Genes: TV46_RS07540, TV46_RS08300, TV46_RS01285, TV46_RS02005, TV46_RS01995